Organism: Anoxybacillus mongoliensis. Proteins placed by automatic annotation (unreviewed entries).

Sub-pathway: AMP from IMP
Step 1 of 2: adenylosuccinate synthase (EC 6.3.4.4). Genes: purA (HNR43_001513, A0A7W8JH83)
  IMP + L-aspartate + GTP = N(6)-(1,2-dicarboxyethyl)-AMP + GDP + phosphate + 2 H(+) [RHEA:15753]
Step 2 of 2: adenylosuccinate lyase (EC 4.3.2.2). Genes: HNR43_001695 (A0A7W8JFB5)
  (2S)-2-[5-amino-1-(5-phospho-beta-D-ribosyl)imidazole-4-carboxamido]succinate = 5-amino-1-(5-phospho-beta-D-ribosyl)imidazole-4-carboxamide + fumarate [RHEA:23920]
  N(6)-(1,2-dicarboxyethyl)-AMP = fumarate + AMP [RHEA:16853]

Pathway: AMP biosynthesis via de novo pathway (purine metabolism) in Anoxybacillus mongoliensis.
